Organism: Aeromicrobium phoceense. Proteins placed by automatic annotation (unreviewed entries).

Sub-pathway: UDP-N-acetyl-alpha-D-glucosamine from N-acetyl-alpha-D-glucosamine 1-phosphate
Step 1 of 1: UDP-N-acetylglucosamine diphosphorylase (EC 2.7.7.23); glucosamine-1-phosphate N-acetyltransferase (EC 2.3.1.157). Genes: glmU (H1W00_06470, A0A838XE56)
  N-acetyl-alpha-D-glucosamine 1-phosphate + UTP + H(+) = UDP-N-acetyl-alpha-D-glucosamine + diphosphate [RHEA:13509]
  alpha-D-glucosamine 1-phosphate + acetyl-CoA = N-acetyl-alpha-D-glucosamine 1-phosphate + CoA + H(+) [RHEA:13725]

Pathway: UDP-N-acetyl-alpha-D-glucosamine biosynthesis (nucleotide-sugar biosynthesis) in Aeromicrobium phoceense.
